Organism: Mus musculus (translated from human by orthology)
Evidence: text mining, prediction, high-throughput screens or automatic expansion of pathway diagrams; not curated as such by hand

Text-mined or predicted regulation:
1. E2f4 (Transcription factor E2F4) regulates transcription of [this gene product] [ENCODE-proximal, HTRIdb, PAZAR, DoRothEA confidence D; PMID 17531812]
2. Transcription factors without a cited paper, each regulates transcription of [this gene product]: Bhlhe22, Glyr1, Nfe2l1 [ReMap, DoRothEA confidence D]; Cebpa, Ctcf, Egr1, Ets1, Foxa1, Gata2, Gata3, Hnf4a, Sox2, Spi1, Stat1, Tfap2c [PAZAR, DoRothEA confidence D]; E2f1 [ARACNe-GTEx, JASPAR, PAZAR, DoRothEA confidence B]

Target: Ncapg2
Identifier: Q6DFV1
Protein name: Condensin-2 complex subunit G2